# Cell cycle organisation > mitosis and meiosis > chromosome segregation > microtubule destabilizing motor protein (Kinesin-13)

Organism: Asparagus officinalis
Source: MapMan bin assignment (PLAZA 5.0)

Genes assigned to this bin (2):
- evm.TU.AsparagusV1_08.3165.V1.1
- evm.TU.AsparagusV1_01.1612.V1.1

Identifier: 13.3.2.4
Parent bin: Cell cycle organisation > mitosis and meiosis > chromosome segregation
